Propanoate metabolism - Sporosarcina trichiuri
KEGG pathway strb00640
Organism: Sporosarcina trichiuri (Prokaryotes > Bacteria > Bacilli > Sporosarcina)
Genes are placed on KEGG's reference pathway by orthology. The organism may not use every step.
Only part of this genome's gene assignments is listed here.
Class: Metabolism > Carbohydrate metabolism

Reactions
  Propanoyl-CoA <=> Propenoyl-CoA. Electron-transferring flavoprotein + Propanoyl-CoA <=> Reduced electron-transferring flavoprotein + Propenoyl-CoA (R04432, EC 1.3.8.1). Catalysed by butyryl-CoA dehydrogenase: QWT68_10630.
  (S)-Methylmalonyl-CoA <=> (R)-Methylmalonyl-CoA. (R)-Methylmalonyl-CoA <=> (S)-Methylmalonyl-CoA (R02765, EC 5.1.99.1). Catalysed by methylmalonyl-CoA/ethylmalonyl-CoA epimerase: mce (QWT68_05345).
  Oxaloacetate + Propanoyl-CoA <=> 2-Methylcitrate. 2-Methylcitrate + CoA <=> Propanoyl-CoA + Oxaloacetate + H2O (R00931, EC 2.3.3.5). Catalysed by 2-methylcitrate synthase: citZ (QWT68_03085).
  (Z)-But-2-ene-1,2,3-tricarboxylate <=> (2S,3R)-3-Hydroxybutane-1,2,3-tricarboxylate. (2S,3R)-3-Hydroxybutane-1,2,3-tricarboxylate <=> (Z)-But-2-ene-1,2,3-tricarboxylate + H2O (R04425, EC 4.2.1.99). Catalysed by aconitate hydratase A / 2-methylisocitrate dehydratase: acnA (QWT68_04925).
  Propanoyl-CoA <=> Propionyladenylate. Propionyladenylate + CoA <=> AMP + Propanoyl-CoA (R00926, EC 6.2.1.1). Catalysed by acetyl-CoA synthetase: QWT68_02980.
  Propionyladenylate <=> Propanoate. ATP + Propanoate <=> Diphosphate + Propionyladenylate (R01354, EC 6.2.1.1). Catalysed by acetyl-CoA synthetase: QWT68_02980.
  Enzyme N6-(dihydrolipoyl)lysine => Enzyme N6-(lipoyl)lysine. Enzyme N6-(dihydrolipoyl)lysine + NAD+ <=> Enzyme N6-(lipoyl)lysine + NADH + H+ (R07618, EC 1.8.1.4). Catalysed by dihydrolipoyl dehydrogenase: lpdA (QWT68_05390), lpdA (QWT68_07725).
  Acetyl-CoA => Malonyl-CoA. ATP + Acetyl-CoA + HCO3- <=> ADP + Orthophosphate + Malonyl-CoA (R00742, EC 6.4.1.2). Catalysed by acetyl-CoA carboxylase, biotin carboxylase subunit: accC (QWT68_05490); acetyl-CoA carboxylase carboxyl transferase subunit beta: accD (QWT68_03055).
  Succinate <=> Succinyl-CoA. ATP + Succinate + CoA <=> ADP + Orthophosphate + Succinyl-CoA (R00405, EC 6.2.1.5). Catalysed by succinyl-CoA synthetase alpha subunit: sucD (QWT68_07135); succinyl-CoA synthetase beta subunit: sucC (QWT68_07140).
  Glycerone phosphate => Methylglyoxal. Glycerone phosphate <=> Methylglyoxal + Orthophosphate (R01016, EC 4.2.3.3). Catalysed by methylglyoxal synthase: mgsA (QWT68_01455).
